Organism: Brachypodium distachyon
Source: MapMan bin assignment (PLAZA 5.0)

Genes assigned to this bin (2):
- LOC100821691 (glutathione hydrolase 3)
- LOC100844645 (glutathione hydrolase 1)

MapMan bin: Protein homeostasis > proteolysis > threonine-type peptidase activities > T3-class gamma-glutamyl transpeptidase (GGT)
Identifier: 19.4.4.1
Parent bin: Protein homeostasis > proteolysis > threonine-type peptidase activities
